A KEGG organism pathway
Organism: Haliotis cracherodii (black abalone) (Eukaryotes > Animals > other Protostomes > Mollusks)
Projected from a reference pathway through KEGG orthologs, so not all of it need apply to this organism.
Only part of this genome's gene assignments is listed here.

[Reaction sequence 1 (genes listed for only part of it)]
(1) C22970 => C22971. C22970 + H2O <=> C22971 + Hexadecanoic acid (R13398, EC 3.-.-.-). Catalysed by GPI inositol-deacylase: 139468073.
(2) C22971 => C22963. C22971 + H2O <=> C22963 + Ethanolamine phosphate (R13399, EC 3.1.-.-). Catalysed by ethanolamine phosphate phosphodiesterase: 139447776.
(3) C22963 => C22964. Reaction R13394.
(4) C22964 => C22965. Reaction R13396.

[Reaction sequence 2 (genes listed for only part of it)]
(1) 1-Phosphatidyl-D-myo-inositol => (GlcNAc)1 (Ino-P)1. UDP-N-acetyl-D-glucosamine + 1-Phosphatidyl-D-myo-inositol <=> UDP + G00143 (R05916, EC 2.4.1.198). Catalysed by phosphatidylinositol N-acetylglucosaminyltransferase subunit A: 139477743; phosphatidylinositol N-acetylglucosaminyltransferase subunit H: 139443433; phosphatidylinositol N-acetylglucosaminyltransferase subunit C: 139473077; phosphatidylinositol N-acetylglucosaminyltransferase subunit Q: 139468804; phosphatidylinositol N-acetylglucosaminyltransferase subunit P: 139471271; dolichol phosphate-mannose biosynthesis regulatory protein: 139459065.
(2) (GlcNAc)1 (Ino-P)1 => (GlcN)1 (Ino-P)1. G00143 + H2O <=> G00144 + Acetate (R05917, EC 3.5.1.89). Catalysed by N-acetylglucosaminylphosphatidylinositol deacetylase: 139472328.
(3) (GlcN)1 (Ino-P)1 => (GlcN)1 (Ino(acyl)-P)1. Reaction R05918.
(4) (GlcN)1 (Ino(acyl)-P)1 => (GlcN)1 (Ino(acyl)-P)1 (Man)1. Dolichyl phosphate D-mannose + G00145 <=> Dolichyl phosphate + G00146 (R05919, EC 2.4.1.-). Catalysed by GPI mannosyltransferase 1 subunit M: 139454557; GPI mannosyltransferase 1 subunit X: 139468705.
(5) (GlcN)1 (Ino(acyl)-P)1 (Man)1 <=> (GlcN)1 (Ino(acyl)-P)1 (Man)2. G00146 + Dolichyl phosphate D-mannose <=> G13128 + Dolichyl phosphate (R12350, EC 2.4.1.-). Catalysed by GPI mannosyltransferase 2: 139467024.
(6) (GlcN)1 (Ino(acyl)-P)1 (Man)2 <=> (GlcN)1 (Ino(acyl)-P)1 (Man)2 (EtN)1 (P)1. G13128 + Phosphatidylethanolamine <=> G00148 + 1,2-Diacyl-sn-glycerol (R12351, EC 2.7.-.-). Catalysed by GPI ethanolamine phosphate transferase 1: 139454569.
(7) (GlcN)1 (Ino(acyl)-P)1 (Man)2 (EtN)1 (P)1 => (GlcN)1 (Ino(acyl)-P)1 (Man)3 (EtN)1 (P)1. Dolichyl phosphate D-mannose + G00148 <=> Dolichyl phosphate + G00149 (R05922, EC 2.4.1.-). Catalysed by GPI mannosyltransferase 3: 139480058.
(8) (GlcN)1 (Ino(acyl)-P)1 (Man)3 (EtN)1 (P)1 => (GlcN)1 (Ino(acyl)-P)1 (Man)3 (EtN)2 (P)2. Phosphatidylethanolamine + G00149 <=> 1,2-Diacyl-sn-glycerol + G13044 (R08107, EC 2.7.-.-). Catalysed by GPI ethanolamine phosphate transferase 2/3 subunit F: 139442873; GPI ethanolamine phosphate transferase 3 subunit O: 139465780.
(9) (GlcN)1 (Ino(acyl)-P)1 (Man)3 (EtN)2 (P)2 => (GlcN)1 (Ino(acyl)-P)1 (Man)3 (EtN)3 (P)3. Phosphatidylethanolamine + G13044 <=> 1,2-Diacyl-sn-glycerol + G13152 (R12702, EC 2.7.-.-). Catalysed by GPI ethanolamine phosphate transferase 2/3 subunit F: 139442873.

[Further reactions]
(GlcN)1 (Ino-P)1 => 6-(alpha-D-glucosaminyl)-1D-myo-inositol. G00144 + H2O <=> 6-(alpha-D-glucosaminyl)-1D-myo-inositol + Phosphatidate (R06623, EC 3.1.4.50). Catalysed by glycosylphosphatidylinositol phospholipase D: 139480123.
Dolichyl phosphate D-mannose + (GlcN)1 (Ino(acyl)-P)1 (Man)3 (EtN)1 (P)1 => (GlcN)1 (Ino(acyl)-P)1 (Man)4 (EtN)1 (P)1. Dolichyl phosphate D-mannose + G00149 <=> Dolichyl phosphate + G00140 (R07129, EC 2.4.1.-). Catalysed by GPI mannosyltransferase 4: 139447184.
(GlcN)1 (Ino(acyl)-P)1 (Man)4 (EtN)1 (P)1 + Phosphatidylethanolamine => (GlcN)1 (Ino(acyl)-P)1 (Man)4 (EtN)2 (P)2. Phosphatidylethanolamine + G00140 <=> 1,2-Diacyl-sn-glycerol + G00141 (R05923, EC 2.7.-.-). Catalysed by GPI ethanolamine phosphate transferase 2/3 subunit F: 139442873; GPI ethanolamine phosphate transferase 3 subunit O: 139465780.
(GlcN)1 (Ino(acyl)-P)1 (Man)4 (EtN)2 (P)2 + Phosphatidylethanolamine => (GlcN)1 (Ino(acyl)-P)1 (Man)4 (EtN)3 (P)3. Phosphatidylethanolamine + G00141 <=> 1,2-Diacyl-sn-glycerol + G00151 (R05924, EC 2.7.-.-). Catalysed by GPI ethanolamine phosphate transferase 2/3 subunit F: 139442873.
C22972 => Hexadecanoic acid + C22966. C22972 + H2O <=> C22966 + Hexadecanoic acid (R12687, EC 3.-.-.-). Catalysed by GPI inositol-deacylase: 139468073.

[Other genes on the map]
139478119: GPI-anchor transamidase subunit GAA1 [K05289]
139458856: GPI-anchor transamidase subunit K [K05290]
139452562: GPI-anchor transamidase subunit S [K05291]
139453055: GPI-anchor transamidase subunit T [K05292]
139454191: GPI-anchor transamidase subunit U [K05293]

Name of this pathway: Glycosylphosphatidylinositol (GPI)-anchor biosynthesis - Haliotis cracherodii (black abalone)
KEGG pathway hcra00563
Class: Metabolism > Glycan biosynthesis and metabolism

[Modules complete in this genome]
GPI-anchor remodeling (M00983)
